Organism: Agromyces tardus. Proteins placed by automatic annotation (unreviewed entries).

Sub-pathway: IMP from 5-formamido-1-(5-phospho-D-ribosyl)imidazole-4-carboxamide
Step 1 of 1: IMP cyclohydrolase (EC 3.5.4.10); phosphoribosylaminoimidazolecarboxamide formyltransferase (EC 2.1.2.3). Genes: purH (EDM22_18890, A0A3M7ZWH8)
  IMP + H2O = 5-formamido-1-(5-phospho-D-ribosyl)imidazole-4-carboxamide [RHEA:18445]
  (6R)-10-formyltetrahydrofolate + 5-amino-1-(5-phospho-beta-D-ribosyl)imidazole-4-carboxamide = 5-formamido-1-(5-phospho-D-ribosyl)imidazole-4-carboxamide + (6S)-5,6,7,8-tetrahydrofolate [RHEA:22192]

Sub-pathway: N(1)-(5-phospho-D-ribosyl)glycinamide from 5-phospho-alpha-D-ribose 1-diphosphate
Step 1 of 2: amidophosphoribosyltransferase (EC 2.4.2.14). Genes: purF (EDM22_15080, A0A3M8A461)
  5-phospho-beta-D-ribosylamine + L-glutamate + diphosphate = 5-phospho-alpha-D-ribose 1-diphosphate + L-glutamine + H2O [RHEA:14905]
Step 2 of 2: phosphoribosylamine--glycine ligase (EC 6.3.4.13). Genes: purD (EDM22_15100, A0A3M8A3U1)
  5-phospho-beta-D-ribosylamine + glycine + ATP = N(1)-(5-phospho-beta-D-ribosyl)glycinamide + ADP + phosphate + H(+) [RHEA:17453]

Sub-pathway: N(2)-formyl-N(1)-(5-phospho-D-ribosyl)glycinamide from N(1)-(5-phospho-D-ribosyl)glycinamide (10-formyl THF route)
Step 1 of 1: phosphoribosylglycinamide formyltransferase 1 (EC 2.1.2.2). Genes: purN (EDM22_18895, A0A3M7ZY21)
  N(1)-(5-phospho-beta-D-ribosyl)glycinamide + (6R)-10-formyltetrahydrofolate = N(2)-formyl-N(1)-(5-phospho-beta-D-ribosyl)glycinamide + (6S)-5,6,7,8-tetrahydrofolate + H(+) [RHEA:15053]

Sub-pathway: 5-amino-1-(5-phospho-D-ribosyl)imidazole from N(2)-formyl-N(1)-(5-phospho-D-ribosyl)glycinamide
Step 1 of 2: phosphoribosylformylglycinamidine synthase (EC 6.3.5.3). Genes: purL (EDM22_12975, A0A3M8A6N2)
  N(2)-formyl-N(1)-(5-phospho-beta-D-ribosyl)glycinamide + L-glutamine + ATP + H2O = 2-formamido-N(1)-(5-O-phospho-beta-D-ribosyl)acetamidine + L-glutamate + ADP + phosphate + H(+) [RHEA:17129]
Step 1 of 2: phosphoribosylformylglycinamidine synthase (EC 6.3.5.3); glutaminase (EC 3.5.1.2). Genes: purQ (EDM22_19215, A0A3M7ZVI5)
  N(2)-formyl-N(1)-(5-phospho-beta-D-ribosyl)glycinamide + L-glutamine + ATP + H2O = 2-formamido-N(1)-(5-O-phospho-beta-D-ribosyl)acetamidine + L-glutamate + ADP + phosphate + H(+) [RHEA:17129]
  L-glutamine + H2O = L-glutamate + NH4(+) [RHEA:15889]
Step 2 of 2: phosphoribosylformylglycinamidine cyclo-ligase (EC 6.3.3.1). Genes: purM (EDM22_15025, A0A3M8A5T7)
  2-formamido-N(1)-(5-O-phospho-beta-D-ribosyl)acetamidine + ATP = 5-amino-1-(5-phospho-beta-D-ribosyl)imidazole + ADP + phosphate + H(+) [RHEA:23032]

Sub-pathway: 5-amino-1-(5-phospho-D-ribosyl)imidazole-4-carboxylate from 5-amino-1-(5-phospho-D-ribosyl)imidazole (N5-CAIR route)
Step 1 of 2: 5-(carboxyamino)imidazole ribonucleotide synthase (EC 6.3.4.18). Genes: purK (EDM22_11270, A0A3M8AAX2)
  5-amino-1-(5-phospho-beta-D-ribosyl)imidazole + hydrogencarbonate + ATP = 5-carboxyamino-1-(5-phospho-D-ribosyl)imidazole + ADP + phosphate + 2 H(+) [RHEA:19317]
Step 2 of 2: 5-(carboxyamino)imidazole ribonucleotide mutase (EC 5.4.99.18). Genes: purE (EDM22_11275, A0A3M8AAR2)
  5-carboxyamino-1-(5-phospho-D-ribosyl)imidazole + H(+) = 5-amino-1-(5-phospho-D-ribosyl)imidazole-4-carboxylate [RHEA:13193]

Sub-pathway: 5-amino-1-(5-phospho-D-ribosyl)imidazole-4-carboxamide from 5-amino-1-(5-phospho-D-ribosyl)imidazole-4-carboxylate
Step 1 of 2: phosphoribosylaminoimidazolesuccinocarboxamide synthase (EC 6.3.2.6). Genes: purC (EDM22_15105, A0A3M8A417)
  5-amino-1-(5-phospho-D-ribosyl)imidazole-4-carboxylate + L-aspartate + ATP = (2S)-2-[5-amino-1-(5-phospho-beta-D-ribosyl)imidazole-4-carboxamido]succinate + ADP + phosphate + 2 H(+) [RHEA:22628]

Sub-pathway: formate from 10-formyl-5,6,7,8-tetrahydrofolate
Step 1 of 1: formyltetrahydrofolate deformylase (EC 3.5.1.10). Genes: purU (EDM22_14895, A0A3M8A4Q1)
  (6R)-10-formyltetrahydrofolate + H2O = (6S)-5,6,7,8-tetrahydrofolate + formate + H(+) [RHEA:19833]

Pathway: IMP biosynthesis via de novo pathway (purine metabolism) in Agromyces tardus.
